Organism: Colletotrichum tofieldiae. Proteins placed by automatic annotation (unreviewed entries).

Sub-pathway: L-histidine from 5-phospho-alpha-D-ribose 1-diphosphate
Step 1 of 9: ATP phosphoribosyltransferase (EC 2.4.2.17). Genes: CT0861_06823 (A0A161VE06)
  1-(5-phospho-beta-D-ribosyl)-ATP + diphosphate = 5-phospho-alpha-D-ribose 1-diphosphate + ATP [RHEA:18473]
Step 3 of 9: phosphoribosyl-AMP cyclohydrolase (EC 3.5.4.19); phosphoribosyl-ATP diphosphatase (EC 3.6.1.31); histidinol dehydrogenase (EC 1.1.1.23). Genes: CT0861_00305 (A0A166RS75)
  1-(5-phospho-beta-D-ribosyl)-5'-AMP + H2O = 1-(5-phospho-beta-D-ribosyl)-5-[(5-phospho-beta-D-ribosylamino)methylideneamino]imidazole-4-carboxamide [RHEA:20049]
  1-(5-phospho-beta-D-ribosyl)-ATP + H2O = 1-(5-phospho-beta-D-ribosyl)-5'-AMP + diphosphate + H(+) [RHEA:22828]
  L-histidinol + 2 NAD(+) + H2O = L-histidine + 2 NADH + 3 H(+) [RHEA:20641]
Step 4 of 9: 1-(5-phosphoribosyl)-5-[(5-phosphoribosylamino)methylideneamino]imidazole-4-carboxamide isomerase (EC 5.3.1.16). Genes: CT0861_00386 (A0A166XXI9)
  1-(5-phospho-beta-D-ribosyl)-5-[(5-phospho-beta-D-ribosylamino)methylideneamino]imidazole-4-carboxamide = 5-[(5-phospho-1-deoxy-D-ribulos-1-ylimino)methylamino]-1-(5-phospho-beta-D-ribosyl)imidazole-4-carboxamide [RHEA:15469]
Step 5 of 9: imidazole glycerol-phosphate synthase (EC 4.3.2.10); glutaminase (EC 3.5.1.2). Genes: CT0861_06760 (A0A166S1E6)
  5-[(5-phospho-1-deoxy-D-ribulos-1-ylimino)methylamino]-1-(5-phospho-beta-D-ribosyl)imidazole-4-carboxamide + L-glutamine = D-erythro-1-(imidazol-4-yl)glycerol 3-phosphate + 5-amino-1-(5-phospho-beta-D-ribosyl)imidazole-4-carboxamide + L-glutamate + H(+) [RHEA:24793]
  L-glutamine + H2O = L-glutamate + NH4(+) [RHEA:15889]
Step 6 of 9: imidazoleglycerol-phosphate dehydratase (EC 4.2.1.19). Genes: CT0861_07654 (A0A166SWX6)
  D-erythro-1-(imidazol-4-yl)glycerol 3-phosphate = 3-(imidazol-4-yl)-2-oxopropyl phosphate + H2O [RHEA:11040]
Step 8 of 9: histidinol-phosphatase (EC 3.1.3.15). Genes: CT0861_06562 (A0A166SVG2)
  L-histidinol phosphate + H2O = L-histidinol + phosphate [RHEA:14465]

Pathway: L-histidine biosynthesis (amino-acid biosynthesis) in Colletotrichum tofieldiae.
